Porphyrin metabolism - Pseudomonas kermanshahensis
KEGG pathway pkm00860
Organism: Pseudomonas kermanshahensis (Prokaryotes > Bacteria > other Gammaproteobacteria > Pseudomonas)
The steps and any description are KEGG's general ones. This genome's genes are matched to them by orthology.
Class: Metabolism > Metabolism of cofactors and vitamins

Porphyrins are a group of chemical compounds with the backbone ring structure consisting of four linked pyrrole units. Metal complexes of porphyrins, as well as those of corrinoids with the one-carbon shorter ring structure, play important biological roles. They include iron-containing heme, magnesium-containing chlorophyll, nickel-containing coenzyme F430 and cobalt-containing cobamide (such as vitamin B12 coenzyme) as shown in this map.

## Heme biosynthesis, plants and bacteria, glutamate => heme (module M00121, complete in this genome)
1. L-Glutamate => L-Glutamyl-tRNA(Glu). tRNA(Glu) + L-Glutamate + ATP <=> L-Glutamyl-tRNA(Glu) + Diphosphate + AMP (R05578, EC 6.1.1.17). Catalysed by glutamyl-tRNA synthetase: gltX (PZ739_07565).
2. L-Glutamyl-tRNA(Glu) => (S)-4-Amino-5-oxopentanoate. L-Glutamyl-tRNA(Glu) + NADPH + H+ <=> (S)-4-Amino-5-oxopentanoate + tRNA(Glu) + NADP+ (R04109, EC 1.2.1.70). Catalysed by glutamyl-tRNA reductase: hemA (PZ739_03730).
3. (S)-4-Amino-5-oxopentanoate => 5-Aminolevulinate. 5-Aminolevulinate <=> (S)-4-Amino-5-oxopentanoate (R02272, EC 5.4.3.8). Catalysed by glutamate-1-semialdehyde 2,1-aminomutase: hemL (PZ739_24630).
4. 5-Aminolevulinate => Porphobilinogen. 2 5-Aminolevulinate <=> Porphobilinogen + 2 H2O (R00036, EC 4.2.1.24). Catalysed by porphobilinogen synthase: hemB (PZ739_15420).
5. Porphobilinogen => Hydroxymethylbilane. 4 Porphobilinogen + H2O <=> Hydroxymethylbilane + 4 Ammonia (R00084, EC 2.5.1.61). Catalysed by hydroxymethylbilane synthase: hemC (PZ739_00880).
6. Hydroxymethylbilane => Uroporphyrinogen III. Hydroxymethylbilane <=> Uroporphyrinogen III + H2O (R03165, EC 4.2.1.75). Catalysed by uroporphyrinogen-III synthase: PZ739_00885.
7. Uroporphyrinogen III => Coproporphyrinogen III. Uroporphyrinogen III <=> Coproporphyrinogen III + 4 CO2 (R03197, EC 4.1.1.37). Catalysed by uroporphyrinogen decarboxylase: hemE (PZ739_26120).
8. Coproporphyrinogen III => Protoporphyrinogen IX. Coproporphyrinogen III + Oxygen <=> Protoporphyrinogen IX + 2 CO2 + 2 H2O (R03220, EC 1.3.3.3). Catalysed by coproporphyrinogen III oxidase: hemF (PZ739_00135). Alternatively: Coproporphyrinogen III + 2 S-Adenosyl-L-methionine <=> Protoporphyrinogen IX + 2 CO2 + 2 L-Methionine + 2 5'-Deoxyadenosine (R06895, EC 1.3.98.3). Catalysed by oxygen-independent coproporphyrinogen III oxidase: hemN (PZ739_19835).
9. Protoporphyrinogen IX => Protoporphyrin. Protoporphyrinogen IX + 3 Acceptor <=> Protoporphyrin + 3 Reduced acceptor (R12605, EC 1.3.99.-). Catalysed by protoporphyrinogen IX oxidase: hemJ (PZ739_02215).
10. Protoporphyrin => Heme. Protoporphyrin + Fe2+ <=> Heme + 2 H+ (R00310, EC 4.98.1.1). Catalysed by protoporphyrin/coproporphyrin ferrochelatase: hemH (PZ739_03790).

## Cobalamin biosynthesis, cobyrinate a,c-diamide => cobalamin (module M00122, complete in this genome)
1. Cob(II)yrinate a,c diamide => Adenosyl cobyrinate a,c diamide. 2 ATP + 2 Cob(II)yrinate a,c diamide + [Reduced NADPH---hemoprotein reductase] <=> 2 Triphosphate + 2 Adenosyl cobyrinate a,c diamide + [Oxidized NADPH---hemoprotein reductase] (R12184, EC 2.5.1.17). Catalysed by cob(I)alamin adenosyltransferase: PZ739_23140; cob(I)alamin adenosyltransferase: cobO (PZ739_06280).
2. Adenosyl cobyrinate a,c diamide => Adenosyl cobyrinate hexaamide. Adenosyl cobyrinate a,c diamide + 4 L-Glutamine + 4 ATP + 4 H2O <=> Adenosyl cobyrinate hexaamide + 4 L-Glutamate + 4 Orthophosphate + 4 ADP (R05225, EC 6.3.5.10). Catalysed by adenosylcobyric acid synthase: PZ739_06305.
3. Adenosyl cobyrinate hexaamide => Adenosyl cobinamide. ATP + Adenosyl cobyrinate hexaamide + (R)-1-Aminopropan-2-ol <=> ADP + Orthophosphate + Adenosyl cobinamide (R07302, EC 6.3.1.10). Catalysed by cobalamin biosynthesis protein CobC: cobD (PZ739_06300); adenosylcobinamide-phosphate synthase: cbiB (PZ739_06295).
4. Adenosyl cobinamide => Adenosyl cobinamide phosphate. Adenosyl cobinamide + ATP <=> Adenosyl cobinamide phosphate + ADP (R05221, EC 2.7.1.156). Catalysed by adenosylcobinamide kinase / adenosylcobinamide-phosphate guanylyltransferase: cobU (PZ739_06310). Alternatively: Adenosyl cobinamide + GTP <=> Adenosyl cobinamide phosphate + GDP (R06558, EC 2.7.1.156). Catalysed by adenosylcobinamide kinase / adenosylcobinamide-phosphate guanylyltransferase: cobU.
Alternative to steps 3-4: Adenosyl cobyrinate hexaamide => Adenosyl cobinamide phosphate. Adenosyl cobyrinate hexaamide + D-1-Aminopropan-2-ol O-phosphate + ATP <=> Adenosyl cobinamide phosphate + ADP + Orthophosphate (R06529, EC 6.3.1.10). Catalysed by cobalamin biosynthesis protein CobC: cobD; adenosylcobinamide-phosphate synthase: cbiB.
5. Adenosyl cobinamide phosphate => Adenosine-GDP-cobinamide. Adenosyl cobinamide phosphate + GTP <=> Adenosine-GDP-cobinamide + Diphosphate (R05222, EC 2.7.7.62). Catalysed by adenosylcobinamide kinase / adenosylcobinamide-phosphate guanylyltransferase: cobU.
6. New starting compound: Dimethylbenzimidazole => N1-(5-Phospho-alpha-D-ribosyl)-5,6-dimethylbenzimidazole. Nicotinate D-ribonucleotide + Dimethylbenzimidazole <=> Nicotinate + N1-(5-Phospho-alpha-D-ribosyl)-5,6-dimethylbenzimidazole + H+ (R04148, EC 2.4.2.21). Catalysed by nicotinate-nucleotide--dimethylbenzimidazole phosphoribosyltransferase: cobT (PZ739_06315).
7. N1-(5-Phospho-alpha-D-ribosyl)-5,6-dimethylbenzimidazole => alpha-Ribazole. N1-(5-Phospho-alpha-D-ribosyl)-5,6-dimethylbenzimidazole + H2O <=> alpha-Ribazole + Orthophosphate (R04594, EC 3.1.3.73). Catalysed by alpha-ribazole phosphatase: PZ739_06320.
8. Adenosine-GDP-cobinamide + alpha-Ribazole => Cobamide coenzyme. Cobamide coenzyme + GMP <=> Adenosine-GDP-cobinamide + alpha-Ribazole (R05223, EC 2.7.8.26). Catalysed by adenosylcobinamide-GDP ribazoletransferase: PZ739_06325.

## Siroheme biosynthesis, glutamyl-tRNA => siroheme (module M00846, complete in this genome)
1. L-Glutamyl-tRNA(Glu) => (S)-4-Amino-5-oxopentanoate. Reaction R04109 (hemA), as in step 2 of module M00121.
2. (S)-4-Amino-5-oxopentanoate => 5-Aminolevulinate. Reaction R02272 (hemL), as in step 3 of module M00121.
3. 5-Aminolevulinate => Porphobilinogen. Reaction R00036 (hemB), as in step 4 of module M00121.
4. Porphobilinogen => Hydroxymethylbilane. Reaction R00084 (hemC), as in step 5 of module M00121.
5. Hydroxymethylbilane => Uroporphyrinogen III. Reaction R03165 (PZ739_00885), as in step 6 of module M00121.
6. Uroporphyrinogen III => Precorrin 2. 2 S-Adenosyl-L-methionine + Uroporphyrinogen III <=> 2 S-Adenosyl-L-homocysteine + Precorrin 2 (R03194, EC 2.1.1.107). Catalysed by uroporphyrin-III C-methyltransferase / precorrin-2 dehydrogenase / sirohydrochlorin ferrochelatase: cysG (PZ739_18690); uroporphyrin-III C-methyltransferase: cobA (PZ739_07995); uroporphyrin-III C-methyltransferase: PZ739_00890.
7. Precorrin 2 => Sirohydrochlorin. Precorrin 2 + NAD+ <=> Sirohydrochlorin + NADH + H+ (R03947, EC 1.3.1.76). Catalysed by uroporphyrin-III C-methyltransferase / precorrin-2 dehydrogenase / sirohydrochlorin ferrochelatase: cysG.
8. Sirohydrochlorin => Siroheme. Siroheme + 2 H+ <=> Fe2+ + Sirohydrochlorin (R02864, EC 4.99.1.4). Catalysed by uroporphyrin-III C-methyltransferase / precorrin-2 dehydrogenase / sirohydrochlorin ferrochelatase: cysG.

## Cobalamin biosynthesis, anaerobic, uroporphyrinogen III => sirohydrochlorin => cobyrinate a,c-diamide (module M00924, partly present)
1. Uroporphyrinogen III => Precorrin 2. Reaction R03194 (cysG, cobA, PZ739_00890), as in step 6 of module M00846.
2. Precorrin 2 => Sirohydrochlorin. Reaction R03947 (cysG), as in step 7 of module M00846.
3. Sirohydrochlorin => Cobalt-sirohydrochlorin. Reaction R05807. No gene is listed for this step.
4. Cobalt-sirohydrochlorin => Cobalt-factor III. Cobalt-sirohydrochlorin + S-Adenosyl-L-methionine <=> Cobalt-factor III + S-Adenosyl-L-homocysteine (R05808, EC 2.1.1.151). Catalysed by precorrin-2/cobalt-factor-2 C20-methyltransferase: PZ739_24855.
5. Cobalt-factor III => Cobalt-precorrin 4. S-Adenosyl-L-methionine + Cobalt-factor III + Reduced acceptor <=> S-Adenosyl-L-homocysteine + Cobalt-precorrin 4 + Acceptor (R11580, EC 2.1.1.272). Catalysed by cobalt-precorrin 5A hydrolase / cobalt-factor III methyltransferase / precorrin-3B C17-methyltransferase: cobJ (PZ739_24850).
6. Cobalt-precorrin 4 => Cobalt-precorrin 5A. Cobalt-precorrin 4 + S-Adenosyl-L-methionine <=> Cobalt-precorrin 5A + S-Adenosyl-L-homocysteine (R05810, EC 2.1.1.271). Catalysed by precorrin-4/cobalt-precorrin-4 C11-methyltransferase: cobM (PZ739_14835).
7. Cobalt-precorrin 5A => Cobalt-precorrin 5B. Cobalt-precorrin 5A + H2O <=> Cobalt-precorrin 5B + Acetaldehyde (R07772, EC 3.7.1.12). Catalysed by cobalt-precorrin 5A hydrolase: PZ739_14830; cobalt-precorrin 5A hydrolase / cobalt-factor III methyltransferase / precorrin-3B C17-methyltransferase: cobJ.
8. Cobalt-precorrin 5B => Cobalt-precorrin 6. Cobalt-precorrin 5B + S-Adenosyl-L-methionine <=> Cobalt-precorrin 6 + S-Adenosyl-L-homocysteine (R07773, EC 2.1.1.195). Catalysed by cobalt-precorrin-5B (C1)-methyltransferase: PZ739_24875.
9. Cobalt-precorrin 6 => Cobalt-dihydro-precorrin 6. Cobalt-precorrin 6 + NADH + H+ <=> Cobalt-dihydro-precorrin 6 + NAD+ (R05812, EC 1.3.1.106). Catalysed by precorrin-6A/cobalt-precorrin-6A reductase: PZ739_24880.
10. Cobalt-dihydro-precorrin 6 => Cobalt-precorrin 7. Cobalt-dihydro-precorrin 6 + S-Adenosyl-L-methionine <=> Cobalt-precorrin 7 + S-Adenosyl-L-homocysteine + CO2 (R07774, EC 2.1.1.196). Catalysed by precorrin-6B C5,15-methyltransferase / cobalt-precorrin-6B C5,C15-methyltransferase: cbiE (PZ739_24870).
11. Cobalt-precorrin 7 => Cobalt-precorrin 8. Cobalt-precorrin 7 + S-Adenosyl-L-methionine <=> Cobalt-precorrin 8 + S-Adenosyl-L-homocysteine (R07775, EC 2.1.1.289). Catalysed by precorrin-6B C5,15-methyltransferase / cobalt-precorrin-6B C5,C15-methyltransferase: cbiE.
12. Cobalt-precorrin 8 <=> Cobyrinate (R05814, EC 5.4.99.60). Catalysed by precorrin-8X/cobalt-precorrin-8 methylmutase: PZ739_24860.
13. Cobyrinate => Cob(II)yrinate a,c diamide. Cobyrinate + 2 L-Glutamine + 2 ATP + 2 H2O <=> Cob(II)yrinate a,c diamide + 2 L-Glutamate + 2 ADP + 2 Orthophosphate (R05815, EC 6.3.5.11). Catalysed by cobyrinic acid a,c-diamide synthase: PZ739_06285.

## Cobalamin biosynthesis, aerobic, uroporphyrinogen III => precorrin 2 => cobyrinate a,c-diamide (module M00925, partly present)
1. Uroporphyrinogen III => Precorrin 2. Reaction R03194 (cysG, cobA, PZ739_00890), as in step 6 of module M00846.
2. Precorrin 2 => Precorrin 3A. S-Adenosyl-L-methionine + Precorrin 2 <=> S-Adenosyl-L-homocysteine + Precorrin 3A + H+ (R03948, EC 2.1.1.130). Catalysed by precorrin-2/cobalt-factor-2 C20-methyltransferase: PZ739_24855.
3. Precorrin 3A => Precorrin 3B. Precorrin 3A + Oxygen + NADH + H+ <=> Precorrin 3B + NAD+ + H2O (R05217, EC 1.14.13.83). Catalysed by precorrin-3B synthase: cobG (PZ739_24865).
4. Precorrin 3B => Precorrin 4. S-Adenosyl-L-methionine + Precorrin 3B <=> S-Adenosyl-L-homocysteine + Precorrin 4 (R05180, EC 2.1.1.131). Catalysed by cobalt-precorrin 5A hydrolase / cobalt-factor III methyltransferase / precorrin-3B C17-methyltransferase: cobJ.
5. Precorrin 4 => Precorrin 5. S-Adenosyl-L-methionine + Precorrin 4 <=> S-Adenosyl-L-homocysteine + Precorrin 5 (R05181, EC 2.1.1.133). Catalysed by precorrin-4/cobalt-precorrin-4 C11-methyltransferase: cobM.
6. Precorrin 5 => Precorrin 6X. Precorrin 6X + Acetate + S-Adenosyl-L-homocysteine <=> Precorrin 5 + S-Adenosyl-L-methionine + H2O (R05219, EC 2.1.1.152). Catalysed by precorrin-6A synthase: cobF (PZ739_10155).
7. Precorrin 6X => Precorrin 6Y. Precorrin 6Y + NADP+ <=> Precorrin 6X + NADPH + H+ (R05150, EC 1.3.1.54). Catalysed by precorrin-6A/cobalt-precorrin-6A reductase: PZ739_24880.
8. Precorrin 6Y => Precorrin 8X. 2 S-Adenosyl-L-methionine + Precorrin 6Y <=> 2 S-Adenosyl-L-homocysteine + Precorrin 8X + CO2 (R05149, EC 2.1.1.132). Catalysed by precorrin-6B C5,15-methyltransferase / cobalt-precorrin-6B C5,C15-methyltransferase: cbiE.
9. Precorrin 8X <=> Hydrogenobyrinate (R05177, EC 5.4.99.61). Catalysed by precorrin-8X/cobalt-precorrin-8 methylmutase: PZ739_24860.
10. Hydrogenobyrinate => Hydrogenobyrinate a,c diamide. Hydrogenobyrinate + 2 L-Glutamine + 2 ATP + 2 H2O <=> Hydrogenobyrinate a,c diamide + 2 Orthophosphate + 2 L-Glutamate + 2 ADP (R05224, EC 6.3.5.9). Catalysed by cobyrinic acid a,c-diamide synthase: PZ739_06285.
11. Hydrogenobyrinate a,c diamide => Cob(II)yrinate a,c diamide. Hydrogenobyrinate a,c diamide + Cobalt ion + ATP + H2O <=> Cob(II)yrinate a,c diamide + Orthophosphate + ADP + H+ (R05227, EC 6.6.1.2). Catalysed by cobaltochelatase CobN: cobN (PZ739_12785).

## Further reactions
Coproporphyrin III => Fe-coproporphyrin III. Fe-coproporphyrin III + 2 H+ <=> Coproporphyrin III + Fe2+ (R11329, EC 4.99.1.9). Catalysed by protoporphyrin/coproporphyrin ferrochelatase: hemH.
Cob(I)yrinate a,c diamide => Adenosyl cobyrinate a,c diamide. Cob(I)yrinate a,c diamide + ATP <=> Adenosyl cobyrinate a,c diamide + Triphosphate (R05220, EC 2.5.1.17). Catalysed by cob(I)alamin adenosyltransferase: PZ739_23140; cob(I)alamin adenosyltransferase: cobO.
Uroporphyrinogen I => Coproporphyrinogen I. Uroporphyrinogen I <=> Coproporphyrinogen I + 4 CO2 (R04972, EC 4.1.1.37). Catalysed by uroporphyrinogen decarboxylase: hemE.
Protoporphyrin => Magnesium protoporphyrin. ATP + Protoporphyrin + Magnesium cation + H2O <=> ADP + Orthophosphate + Magnesium protoporphyrin + 2 H+ (R03877, EC 6.6.1.1). Catalysed by magnesium chelatase subunit I: PZ739_12790.
Fe2+ => Fe3+. Oxygen + 4 Fe2+ + 4 H+ <=> 4 Fe3+ + 2 H2O (R00078, EC 1.16.3.1). Catalysed by bacterioferritin: bfr (PZ739_22250), PZ739_25000, bfr (PZ739_02510).
Heme => Heme O. Heme + H2O + trans,trans-Farnesyl diphosphate <=> Heme O + Diphosphate (R07411, EC 2.5.1.141). Catalysed by heme o synthase: cyoE (PZ739_00420), cyoE (PZ739_04140).
Heme O => Heme A. Heme O + H2O + 2 Acceptor <=> Heme A + 2 Reduced acceptor (R07412, EC 1.17.99.9). Catalysed by heme a synthase: PZ739_00415.
Heme => Biliverdin-IX-delta + Fe2+. Heme + 3 Reduced acceptor + 3 Oxygen <=> Biliverdin-IX-delta + CO + Fe2+ + 3 Acceptor + 3 H2O (R11816, EC 1.14.99.58). Catalysed by heme oxygenase (biliverdin-IX-beta and delta-forming): PZ739_17190, PZ739_04970; heme oxygenase (biliverdin-IX-beta and delta-forming): PZ739_23095.
Heme => Biliverdin-IX-beta + Fe2+. Heme + 3 Reduced acceptor + 3 Oxygen <=> Biliverdin-IX-beta + CO + Fe2+ + 3 Acceptor + 3 H2O (R11817, EC 1.14.99.58). Catalysed by heme oxygenase (biliverdin-IX-beta and delta-forming): PZ739_17190, PZ739_04970; heme oxygenase (biliverdin-IX-beta and delta-forming): PZ739_23095.
Cob(I)alamin => Cobamide coenzyme. ATP + Cob(I)alamin <=> Triphosphate + Cobamide coenzyme (R01492, EC 2.5.1.17). Catalysed by cob(I)alamin adenosyltransferase: PZ739_23140; cob(I)alamin adenosyltransferase: cobO.
Cobinamide => Adenosyl cobinamide. ATP + Cobinamide <=> Triphosphate + Adenosyl cobinamide (R07268, EC 2.5.1.17). Catalysed by cob(I)alamin adenosyltransferase: PZ739_23140; cob(I)alamin adenosyltransferase: cobO.

## Compounds on the reference map, across all species
L-Glutamate; Heme; Glycine; L-Threonine; Cobamide coenzyme; 5-Aminolevulinate; Bilirubin; Biliverdin; Cytochrome c; Cob(II)alamin; Siroheme; Cob(I)alamin; Porphobilinogen; Aquacob(III)alamin; Hydroxymethylbilane; Uroporphyrinogen III; Protoporphyrinogen IX; Hemoglobin; Chlorophyllide; Protoporphyrin; Precorrin 2; Uroporphyrin III; 4,5-Dioxopentanoate; Cyanocobalamin; Protochlorophyllide; L-Glutamyl-tRNA(Glu); Transferrin[Fe(II)]2; Dimethylbenzimidazole; Transferrin[Fe(III)]2; (R)-1-Aminopropan-2-ol; Coproporphyrinogen III; Aminoimidazole ribotide; Magnesium protoporphyrin; (S)-4-Amino-5-oxopentanoate; D-1-Aminopropan-2-ol O-phosphate; Magnesium protoporphyrin monomethyl ester; N1-(5-Phospho-alpha-D-ribosyl)-5,6-dimethylbenzimidazole; Chlorophyll a; Chlorophyll b; Uroporphyrinogen I; Uroporphyrin I; Coproporphyrinogen I; Coproporphyrin I; Coproporphyrin III; Precorrin 3A; Cobyrinate; Cobinamide; alpha-Ribazole; Coenzyme F430; Sirohydrochlorin; Apoferritin; Apotransferrin; Oxyhemoglobin; Myoglobin; Cytochrome a; Catalase; Peroxidase; (3Z)-Phycocyanobilin; Bilirubin beta-diglucuronide; L-Urobilinogen; I-Urobilinogen; D-Urobilinogen; L-Urobilin; Urobilin; D-Urobilin; Pheophytin a; Bacteriopheophytin; (3Z)-Phycoerythrobilin; (3Z)-Phytochromobilin; Precorrin 6Y; Precorrin 6X; Hydrogenobyrinate; Precorrin 3B; Precorrin 4; Precorrin 8X; Precorrin 5; Hydrogenobyrinate a,c diamide; Cob(II)yrinate a,c diamide; Cob(I)yrinate a,c diamide; Adenosyl cobyrinate a,c diamide; Adenosyl cobyrinate hexaamide; Adenosyl cobinamide; Adenosyl cobinamide phosphate; Adenosine-GDP-cobinamide; Bacteriochlorophyll a; Bacteriochlorophyll b; Cobalt-sirohydrochlorin; Cobalt-precorrin 4; Cobalt-precorrin 6; Cobalt-dihydro-precorrin 6; Cobalt-precorrin 8; 15,16-Dihydrobiliverdin; 13(1)-Hydroxy-magnesium-protoporphyrin IX 13-monomethyl ester; 13(1)-Oxo-magnesium-protoporphyrin IX 13-monomethyl ester; Divinylprotochlorophyllide; Divinyl chlorophyllide a; Divinylchlorophyll a; Zn-Bacteriochlorophyll a; L-Threonine O-3-phosphate; Fe2+; Fe3+; Heme A; Heme O; Cobalt-precorrin 5A; Cobalt-precorrin 5B; Cobalt-precorrin 7; 7(1)-Hydroxychlorophyllide a; Chlorophyllide b; Cobalt-factor III; Pheophorbide a; Red chlorophyll catabolite; Pyropheophorbide a; Primary fluorescent chlorophyll catabolite; 7(1)-Hydroxychlorophyll a; 3-Vinylbacteriochlorophyllide a; 3-Hydroxyethylbacteriochlorophyllide a; 3-Hydroxyethylchlorophyllide a; Bacteriochlorophyllide a; Bacteriochlorophyllide b; 8-Ethyl-12-methyl-3-vinylbacteriochlorophyllide d; Bacteriochlorophyllide d; Bacteriochlorophyllide c; Bacteriochlorophyll d; Bacteriochlorophyll c; Ferritin; 5-Oxo-delta-bilirubin; Geranylgeranyl bacteriochlorophyllide a; Fe-coproporphyrin III; 8,12-Diethyl-3-vinylbacteriochlorophyllide d; 12-Ethyl-8-propyl-3-vinylbacteriochlorophyllide d; 12-Ethyl-8-isobutyl-3-vinylbacteriochlorophyllide d; 8-Ethyl-12-methylbacteriochlorophyllide d; 8,12-Diethylbacteriochlorophyllide d; 12-Ethyl-8-propylbacteriochlorophyllide d; 12-Ethyl-8-isobutylbacteriochlorophyllide d; Geranylgeranyl bacteriochlorophyllide b; Nickel-sirohydrochlorin; Nickel-sirohydrochlorin a,c-diamide; 15,17(3)-Seco-F430-17(3)-acid; Bacteriochlorophyllide e; Biliverdin-IX-delta; Biliverdin-IX-beta; 5-Hydroxybenzimidazole; 12,18-Didecarboxysiroheme; Dihydro-heme d1; Heme d1; 5-Methoxybenzimidazole; 5-Methoxy-6-methylbenzimidazole

## Modules complete in this genome
Heme biosynthesis, plants and bacteria, glutamate => heme (M00121)
Cobalamin biosynthesis, cobyrinate a,c-diamide => cobalamin (M00122)
Siroheme biosynthesis, glutamyl-tRNA => siroheme (M00846)

## Related pathways
Purine metabolism; Alanine, aspartate and glutamate metabolism; Glycine, serine and threonine metabolism; Riboflavin metabolism
